MapMan bin: Coenzyme metabolism > chlorophyll metabolism > chlorophyll biosynthesis > protochlorophyllide oxidoreductase (POR) activities > light-dependent POR
Species: Utricularia gibba
Database: MapMan bin assignment (PLAZA 5.0)
Identifier: 7.13.1.4.1
Parent bin: Coenzyme metabolism > chlorophyll metabolism > chlorophyll biosynthesis > protochlorophyllide oxidoreductase (POR) activities

Genes assigned to this bin (3):
- unitig_52.g17402
- unitig_749.g13955
- unitig_749.g13956
